L-leucine degradation in Spirodela intermedia

Class: Amino-acid degradation. Proteins placed by automatic annotation (unreviewed entries).

Sub-pathway: (S)-3-hydroxy-3-methylglutaryl-CoA from 3-isovaleryl-CoA
Step 2 of 3: methylcrotonoyl-CoA carboxylase (EC 6.4.1.4). Genes: SI8410_05006406 (A0A7I8KDL2)
  3-methylbut-2-enoyl-CoA + hydrogencarbonate + ATP = 3-methyl-(2E)-glutaconyl-CoA + ADP + phosphate + H(+) [RHEA:13589]
